Galactose metabolism in Aequorivita viscosa

Class: Carbohydrate metabolism. Proteins placed by automatic annotation (unreviewed entries).

Member: UDP-glucose 4-epimerase (EC 5.1.3.2). Genes: SAMN04487908_10129 (A0A1M6A1P1)
  UDP-alpha-D-glucose = UDP-alpha-D-galactose [RHEA:22168]
